Micromonospora profundi TRM95458
================================

Carbohydrate-active enzymes of this genome, by CAZy family (locus or protein name [GenBank protein]).
Taxonomy ID: 1420889
Lineage: cellular organisms; Bacteria; Bacillati; Actinomycetota; Actinomycetes; Micromonosporales; Micromonosporaceae; Micromonospora
Glycoside Hydrolases (GH) in 134 proteins; GlycosylTransferases (GT) in 71 proteins; Polysaccharide Lyases (PL) in 5 proteins; Carbohydrate Esterases (CE) in 19 proteins; Auxiliary Activitys (AA) in 4 proteins; Carbohydrate-Binding Modules (CBM) in 111 proteins

GH1
  Q3V37_14520 [WLS48335.1]
  Q3V37_17120 [WLS43150.1]
  Q3V37_17290 [WLS43182.1]
  Q3V37_09565 [WLS47447.1]
  Q3V37_29805 [WLS45498.1]
GH2
  Q3V37_00610 [WLS45827.1]
GH2+CBM42
  Q3V37_24950 [WLS44605.1]
GH3
  Q3V37_14440 [WLS48320.1]
  Q3V37_24005 [WLS44423.1]
  Q3V37_23965 (fragment) [WLS44416.1]
  Q3V37_00840 [WLS45872.1]
  Q3V37_03815 [WLS46410.1]
  Q3V37_27260 [WLS45027.1]
GH3+CBM6
  Q3V37_00905 [WLS45883.1]
GH5+CBM2
  Q3V37_30455 [WLS45614.1]
  Q3V37_29540 [WLS45457.1]
GH6+CBM2
  Q3V37_03915 [WLS46430.1]
GH9+CBM3+CBM2
  Q3V37_29765 [WLS45491.1]
GH10
  Q3V37_21495 [WLS43966.1]
GH10+CBM13
  Q3V37_25055 [WLS44625.1]
GH10+CBM13+GH62
  Q3V37_25440 [WLS48869.1]
GH10+CBM2
  Q3V37_28615 [WLS45278.1]
  Q3V37_03860 [WLS46419.1]
  Q3V37_23900 [WLS44407.1]
GH11+CBM2
  Q3V37_01065 [WLS45911.1]
GH12+CBM2
  Q3V37_01380 [WLS45966.1]
GH13
  Q3V37_12670 [WLS48723.1]
  Q3V37_14300 [WLS48295.1]
  Q3V37_12040 [WLS47889.1]
  Q3V37_05870 [WLS46791.1]
  Q3V37_03135 [WLS46292.1]
  Q3V37_20570 (TreY) [WLS43793.1]
  Q3V37_03110 [WLS46287.1]
  Q3V37_27960 [WLS45156.1]
GH13+CBM41+CBM41+CBM48+GH13
  Q3V37_16880 (PulA) [WLS43109.1]
GH15
  Q3V37_13060 (OtsB) [WLS48730.1]
  Q3V37_01490 [WLS45987.1]
GH16+CBM13
  Q3V37_28425 [WLS45243.1]
GH16+CBM6
  Q3V37_12015 [WLS47884.1]
GH18
  Q3V37_24640 [WLS44546.1]
GH18+CBM13
  Q3V37_21580 [WLS43983.1]
GH20
  Q3V37_13830 [WLS48745.1]
GH23
  Q3V37_18860 [WLS43463.1]
GH25
  Q3V37_02800 [WLS46234.1]
GH26
  Q3V37_26745 [WLS44932.1]
GH27
  Q3V37_04135 [WLS46473.1]
GH27+CBM13
  Q3V37_19670 [WLS43618.1]
GH31
  Q3V37_17125 (YicI) [WLS43151.1]
GH36
  Q3V37_29515 [WLS45452.1]
  Q3V37_04140 [WLS46474.1]
GH39
  Q3V37_23940 [WLS44411.1]
  Q3V37_03835 [WLS46414.1]
GH39+CBM13
  Q3V37_28650 [WLS45285.1]
GH42
  Q3V37_29495 [WLS45448.1]
GH43
  Q3V37_22525 [WLS44158.1]
  Q3V37_09850 [WLS47498.1]
  Q3V37_03925 [WLS46432.1]
  Q3V37_07895 [WLS47151.1]
  Q3V37_20695 [WLS43815.1]
GH43+CBM42
  Q3V37_18925 [WLS43475.1]
  Q3V37_25045 [WLS44623.1]
GH43+CBM6
  Q3V37_19710 [WLS43626.1]
GH43+CBM6+CBM2
  Q3V37_19585 [WLS43601.1]
GH43+CBM91
  Q3V37_24685 [WLS44555.1]
GH51
  Q3V37_09870 [WLS47502.1]
GH51+CBM2
  Q3V37_24660 [WLS44550.1]
GH53
  Q3V37_18940 [WLS43478.1]
GH55
  Q3V37_23725 [WLS44375.1]
GH63
  Q3V37_19890 [WLS43662.1]
  Q3V37_28670 [WLS45289.1]
GH64+CBM6
  Q3V37_18820 [WLS43456.1]
GH65
  Q3V37_05780 [WLS46777.1]
  Q3V37_04520 [WLS46546.1]
GH67
  Q3V37_23920 (fragment) [WLS44409.1]
  Q3V37_03845 [WLS46416.1]
  Q3V37_23915 (fragment) [WLS44408.1]
GH74+CBM2
  Q3V37_14370 [WLS48307.1]
GH77
  Q3V37_17240 (MalQ) [WLS43173.1]
GH81
  Q3V37_21505 [WLS43968.1]
GH87
  Q3V37_28315 [WLS45222.1]
GH95+CBM2
  Q3V37_19580 [WLS43600.1]
GH114
  Q3V37_00260 [WLS45764.1]
GH130
  Q3V37_04095 [WLS46465.1]
GH133
  Q3V37_17170 [WLS43159.1]
GH146+CBMnc
  Q3V37_23400 [WLS44319.1]
GH172
  Q3V37_27780 [WLS45125.1]
GH176
  Q3V37_12845 [WLS48037.1]
  Q3V37_20765 [WLS48820.1]
  Q3V37_28200 [WLS45200.1]
  Q3V37_09400 [WLS47416.1]
GH184
  Q3V37_13605 [WLS48170.1]
  Q3V37_12340 [WLS47943.1]
  Q3V37_27570 [WLS45086.1]
  Q3V37_20485 [WLS43777.1]
  Q3V37_22370 [WLS44129.1]
  Q3V37_20345 [WLS43749.1]
  Q3V37_08575 [WLS47268.1]
  Q3V37_17595 [WLS43236.1]
  Q3V37_20330 [WLS43746.1]
  Q3V37_19985 [WLS43680.1]
  Q3V37_22320 [WLS44120.1]
GH195+CBM32
  Q3V37_23720 [WLS44374.1]
GHnc
  Q3V37_16480 [WLS43040.1]
  Q3V37_19675 [WLS43619.1]
  Q3V37_09820 [WLS47492.1]
  Q3V37_17175 [WLS43160.1]
  Q3V37_27745 [WLS45118.1]
GHnc+CBM13
  Q3V37_18815 [WLS43455.1]
GHnc+CBM50
  Q3V37_20135 [WLS43708.1]
GT1
  Q3V37_26700 (fragment) [WLS48885.1]
  Q3V37_18395 [WLS43377.1]
  Q3V37_26705 (fragment) [WLS44925.1]
  Q3V37_18005 [WLS43307.1]
  Q3V37_00880 [WLS45879.1]
  Q3V37_18010 [WLS43308.1]
  Q3V37_18420 [WLS43381.1]
  Q3V37_22850 [WLS44219.1]
GT2
  Q3V37_11085 [WLS47725.1]
  Q3V37_15780 [WLS48565.1]
  Q3V37_26695 [WLS44924.1]
  Q3V37_04545 [WLS46551.1]
  Q3V37_21660 [WLS43996.1]
  Q3V37_28075 [WLS45177.1]
  Q3V37_19035 [WLS43496.1]
  Q3V37_21355 [WLS43938.1]
  Q3V37_07640 [WLS47106.1]
  Q3V37_27065 [WLS44990.1]
  Q3V37_27335 [WLS45041.1]
  Q3V37_20520 [WLS43784.1]
  Q3V37_08090 [WLS47186.1]
  Q3V37_22700 [WLS44189.1]
GT4
  Q3V37_23515 [WLS48856.1]
  Q3V37_11875 [WLS48710.1]
  Q3V37_20560 [WLS48819.1]
  Q3V37_15570 [WLS48529.1]
  Q3V37_11610 [WLS47817.1]
  Q3V37_26225 [WLS44840.1]
  Q3V37_07530 [WLS47084.1]
  Q3V37_04105 [WLS46467.1]
  Q3V37_01265 [WLS45944.1]
  Q3V37_17165 [WLS43158.1]
  Q3V37_04110 [WLS46468.1]
  Q3V37_01260 [WLS45943.1]
  Q3V37_22385 [WLS44132.1]
  Q3V37_27130 [WLS45002.1]
  Q3V37_01255 [WLS45942.1]
  Q3V37_27880 [WLS45142.1]
  Q3V37_08095 [WLS47187.1]
  Q3V37_20845 [WLS43841.1]
  Q3V37_27930 (GlgA) [WLS45152.1]
  Q3V37_02310 [WLS46144.1]
  Q3V37_27315 [WLS45037.1]
  Q3V37_09605 (MshA) [WLS47454.1]
  Q3V37_27840 [WLS45134.1]
  Q3V37_27865 [WLS45139.1]
  Q3V37_27655 [WLS45101.1]
GT9
  Q3V37_27295 [WLS45034.1]
  Q3V37_27325 (fragment) [WLS45039.1]
  Q3V37_04800 [WLS46598.1]
GT20
  Q3V37_15640 [WLS48766.1]
  Q3V37_13065 [WLS48075.1]
GT26
  Q3V37_06665 [WLS46932.1]
GT28
  Q3V37_15925 (MurG) [WLS42934.1]
GT39
  Q3V37_03280 [WLS48587.1]
GT51
  Q3V37_13030 [WLS48070.1]
  Q3V37_12230 [WLS47922.1]
  Q3V37_08355 [WLS47230.1]
  Q3V37_07105 [WLS47009.1]
  Q3V37_17015 [WLS43133.1]
GT81
  Q3V37_20850 [WLS48824.1]
GT87
  Q3V37_15705 (fragment) [WLS48551.1]
  Q3V37_07205 [WLS47029.1]
  Q3V37_01130 [WLS45920.1]
  Q3V37_30745 [WLS45666.1]
GT119
  Q3V37_15920 [WLS48771.1]
  Q3V37_06635 [WLS46927.1]
GTnc
  Q3V37_04795 [WLS46597.1]
  Q3V37_27320 [WLS45038.1]
  Q3V37_28140 [WLS45188.1]
PL1
  Q3V37_28710 [WLS45297.1]
  Q3V37_23070 [WLS44262.1]
CE1
  Q3V37_15305 [WLS48480.1]
CE1+CBM2
  Q3V37_03855 [WLS46418.1]
  Q3V37_24835 [WLS44582.1]
CE3
  Q3V37_03800 [WLS48594.1]
CE4
  Q3V37_05925 [WLS46801.1]
  Q3V37_09360 [WLS47411.1]
CE4+CBM2
  Q3V37_24775 [WLS44571.1]
CE4+GT2
  Q3V37_11810 [WLS47850.1]
CE7
  Q3V37_20010 [WLS43685.1]
  Q3V37_03805 [WLS46408.1]
  Q3V37_23980 [WLS44418.1]
CE9
  Q3V37_09085 (NagA) [WLS47361.1]
CE14
  Q3V37_11320 (MshB) [WLS47768.1]
  Q3V37_02380 (McA) [WLS46156.1]
  Q3V37_28605 [WLS45276.1]
CEnc+CBM13
  Q3V37_18915 [WLS48809.1]
  Q3V37_18920 [WLS43474.1]
CEnc+CBM2
  Q3V37_28985 [WLS45350.1]
  Q3V37_23985 [WLS44419.1]
AA10
  Q3V37_01900 [WLS46067.1]
AA10+CBM12
  Q3V37_29980 [WLS45530.1]
AA10+CBM2
  Q3V37_30005 [WLS45535.1]
  Q3V37_16905 [WLS43114.1]
CBM2
  Q3V37_19520 [WLS43590.1]
  Q3V37_28325 [WLS45224.1]
  Q3V37_29115 [WLS45376.1]
  Q3V37_18190 (fragment) [WLS43339.1]
  Q3V37_18935 [WLS43477.1]
  Q3V37_09970 [WLS47521.1]
  Q3V37_24990 [WLS44612.1]
  Q3V37_18585 [WLS43410.1]
  Q3V37_19540 [WLS43594.1]
CBM2+GH18
  Q3V37_12020 [WLS47885.1]
  Q3V37_12025 [WLS47886.1]
  Q3V37_15720 [WLS48554.1]
CBM2+GH30
  Q3V37_25350 [WLS44681.1]
CBM2+GH48
  Q3V37_17295 [WLS43183.1]
CBM2+GH5
  Q3V37_00785 (fragment) [WLS45862.1]
  Q3V37_23760 [WLS44381.1]
CBM2+GH6
  Q3V37_12580 [WLS47988.1]
CBM2+GH62
  Q3V37_00910 [WLS45884.1]
CBM2+PL1
  Q3V37_30460 [WLS45615.1]
CBM2+PL11
  Q3V37_16320 [WLS43010.1]
CBM3
  Q3V37_01670 [WLS46022.1]
CBM4+GH9+CBM2
  Q3V37_27520 [WLS45076.1]
CBM5+CBM5
  Q3V37_19425 [WLS48812.1]
CBM6
  Q3V37_10855 [WLS47684.1]
CBM6+CBM13
  Q3V37_13960 [WLS48232.1]
  Q3V37_19635 [WLS43611.1]
CBM6+CBM92
  Q3V37_21200 [WLS43910.1]
CBM6+CBMnc+CBMnc
  Q3V37_10550 [WLS47626.1]
CBM12+GH18
  Q3V37_25410 [WLS44693.1]
CBM13
  Q3V37_25445 [WLS48870.1]
  Q3V37_07630 [WLS47104.1]
  Q3V37_18930 [WLS43476.1]
  Q3V37_01855 [WLS46059.1]
  Q3V37_26980 [WLS44975.1]
CBM13+GH141
  Q3V37_19665 [WLS43617.1]
  Q3V37_01025 [WLS45904.1]
CBM13+GH43+CBM91
  Q3V37_28510 [WLS45258.1]
CBM13+GH46
  Q3V37_24690 [WLS44556.1]
CBM13+GH54
  Q3V37_28645 [WLS45284.1]
CBM13+GH62
  Q3V37_28890 [WLS45333.1]
CBM32
  Q3V37_25405 [WLS44692.1]
  Q3V37_19340 [WLS43556.1]
CBM32+CBM32+GH87
  Q3V37_05865 [WLS46790.1]
  Q3V37_00005 [WLS45717.1]
CBM32+GH92+CBM32
  Q3V37_19550 [WLS43596.1]
CBM42+GH43
  Q3V37_25050 [WLS44624.1]
CBM48
  Q3V37_19260 [WLS43540.1]
CBM48+GH13
  Q3V37_20565 (GlgX) [WLS43792.1]
  Q3V37_20575 (TreZ) [WLS43794.1]
  Q3V37_27965 (GlgB) [WLS45157.1]
CBM50
  Q3V37_17535 [WLS43224.1]
  Q3V37_26105 [WLS44818.1]
CBM57+CBM57
  Q3V37_25470 [WLS44703.1]
CBM63
  Q3V37_14770 [WLS48381.1]
  Q3V37_01210 [WLS45933.1]
CBM66+PL3
  Q3V37_01485 [WLS45986.1]
CBM84
  Q3V37_27775 [WLS45124.1]
CBM92
  Q3V37_21205 [WLS43911.1]
CBM96
  Q3V37_28485 [WLS45254.1]
CBMnc
  Q3V37_29985 [WLS45531.1]